# Lysine biosynthesis - Paraburkholderia phymatum
KEGG pathway bph00300
Organism: Paraburkholderia phymatum (Prokaryotes > Bacteria > Betaproteobacteria > Paraburkholderia)
Genes are placed on KEGG's reference pathway by orthology. The organism may not use every step.
Class: Metabolism > Amino acid metabolism

Lysine biosynthesis, succinyl-DAP pathway, aspartate => lysine (module M00016, complete in this genome)
Step 1: L-Aspartate => 4-Phospho-L-aspartate. ATP + L-Aspartate <=> ADP + 4-Phospho-L-aspartate (R00480, EC 2.7.2.4). Catalysed by aspartate kinase: Bphy_1386.
Step 2: 4-Phospho-L-aspartate => L-Aspartate 4-semialdehyde. L-Aspartate 4-semialdehyde + Orthophosphate + NADP+ <=> 4-Phospho-L-aspartate + NADPH + H+ (R02291, EC 1.2.1.11). Catalysed by aspartate-semialdehyde dehydrogenase: Bphy_4370.
Step 3: L-Aspartate 4-semialdehyde => (2S,4S)-4-Hydroxy-2,3,4,5-tetrahydrodipicolinate. L-Aspartate 4-semialdehyde + Pyruvate <=> (2S,4S)-4-Hydroxy-2,3,4,5-tetrahydrodipicolinate + H2O (R10147, EC 4.3.3.7). Catalysed by 4-hydroxy-tetrahydrodipicolinate synthase: Bphy_1427, Bphy_4593, Bphy_4731, Bphy_6866.
Step 4: (2S,4S)-4-Hydroxy-2,3,4,5-tetrahydrodipicolinate => 2,3,4,5-Tetrahydrodipicolinate. 2,3,4,5-Tetrahydrodipicolinate + NAD+ + H2O <=> (2S,4S)-4-Hydroxy-2,3,4,5-tetrahydrodipicolinate + NADH + H+ (R04198, EC 1.17.1.8). Catalysed by 4-hydroxy-tetrahydrodipicolinate reductase: Bphy_2591. Alternatively: 2,3,4,5-Tetrahydrodipicolinate + NADP+ + H2O <=> (2S,4S)-4-Hydroxy-2,3,4,5-tetrahydrodipicolinate + NADPH + H+ (R04199, EC 1.17.1.8). Catalysed by 4-hydroxy-tetrahydrodipicolinate reductase: Bphy_2591.
Step 5: 2,3,4,5-Tetrahydrodipicolinate => N-Succinyl-2-L-amino-6-oxoheptanedioate. Succinyl-CoA + 2,3,4,5-Tetrahydrodipicolinate + H2O <=> CoA + N-Succinyl-2-L-amino-6-oxoheptanedioate (R04365, EC 2.3.1.117). Catalysed by 2,3,4,5-tetrahydropyridine-2,6-dicarboxylate N-succinyltransferase: Bphy_1349.
Step 6: N-Succinyl-2-L-amino-6-oxoheptanedioate <=> N-Succinyl-LL-2,6-diaminoheptanedioate. N-Succinyl-LL-2,6-diaminoheptanedioate + 2-Oxoglutarate <=> N-Succinyl-2-L-amino-6-oxoheptanedioate + L-Glutamate (R04475, EC 2.6.1.17). Catalysed by acetylornithine/N-succinyldiaminopimelate aminotransferase: Bphy_0594; N-succinyldiaminopimelate aminotransferase: Bphy_1348.
Step 7: N-Succinyl-LL-2,6-diaminoheptanedioate => LL-2,6-Diaminoheptanedioate. N-Succinyl-LL-2,6-diaminoheptanedioate + H2O <=> Succinate + LL-2,6-Diaminoheptanedioate (R02734, EC 3.5.1.18). Catalysed by succinyl-diaminopimelate desuccinylase: Bphy_0996, Bphy_1351.
Step 8: LL-2,6-Diaminoheptanedioate <=> meso-2,6-Diaminoheptanedioate (R02735, EC 5.1.1.7). Catalysed by diaminopimelate epimerase: Bphy_0076.
Step 9: meso-2,6-Diaminoheptanedioate => L-Lysine. meso-2,6-Diaminoheptanedioate <=> L-Lysine + CO2 (R00451, EC 4.1.1.20). Catalysed by diaminopimelate decarboxylase: Bphy_2802.

Further reactions
* 2-Oxoadipate <=> L-2-Aminoadipate. L-2-Aminoadipate + 2-Oxoglutarate <=> 2-Oxoadipate + L-Glutamate (R01939, EC 2.6.1.39). Catalysed by 2-aminoadipate transaminase: Bphy_2117.
* meso-2,6-Diaminoheptanedioate => UDP-N-acetylmuramoyl-L-alanyl-gamma-D-glutamyl-meso-2,6-diaminopimelate. ATP + UDP-N-acetylmuramoyl-L-alanyl-D-glutamate + meso-2,6-Diaminoheptanedioate <=> ADP + Orthophosphate + UDP-N-acetylmuramoyl-L-alanyl-gamma-D-glutamyl-meso-2,6-diaminopimelate (R02788, EC 6.3.2.13). Catalysed by UDP-N-acetylmuramoyl-L-alanyl-D-glutamate--2,6-diaminopimelate ligase: Bphy_2678.
* UDP-N-acetylmuramoyl-L-alanyl-gamma-D-glutamyl-meso-2,6-diaminopimelate => UDP-N-acetylmuramoyl-L-alanyl-D-glutamyl-6-carboxy-L-lysyl-D-alanyl-D-alanine. ATP + UDP-N-acetylmuramoyl-L-alanyl-gamma-D-glutamyl-meso-2,6-diaminopimelate + D-Alanyl-D-alanine <=> ADP + Orthophosphate + UDP-N-acetylmuramoyl-L-alanyl-D-glutamyl-6-carboxy-L-lysyl-D-alanyl-D-alanine (R04617, EC 6.3.2.10). Catalysed by UDP-N-acetylmuramoyl-tripeptide--D-alanyl-D-alanine ligase: Bphy_2677.
* L-Homoserine <=> L-Aspartate 4-semialdehyde. L-Homoserine + NAD+ <=> L-Aspartate 4-semialdehyde + NADH + H+ (R01773, EC 1.1.1.3). Catalysed by homoserine dehydrogenase: Bphy_0931.
* L-Homoserine <=> L-Aspartate 4-semialdehyde. L-Homoserine + NADP+ <=> L-Aspartate 4-semialdehyde + NADPH + H+ (R01775, EC 1.1.1.3). Catalysed by homoserine dehydrogenase: Bphy_0931.

Compounds on the reference map, across all species
Acetyl-CoA; 2-Oxoglutarate; L-Lysine; L-Aspartate; L-Homoserine; 2-Oxoadipate; L-Aspartate 4-semialdehyde; N6-(L-1,3-Dicarboxypropyl)-L-lysine; LL-2,6-Diaminoheptanedioate; meso-2,6-Diaminoheptanedioate; L-2-Aminoadipate; (R)-2-Hydroxybutane-1,2,4-tricarboxylate; 4-Phospho-L-aspartate; L-2-Amino-6-oxoheptanedioate; 2,3,4,5-Tetrahydrodipicolinate; (Z)-But-1-ene-1,2,4-tricarboxylate; L-2-Aminoadipate 6-semialdehyde; N6-Acetyl-LL-2,6-diaminoheptanedioate; N-Succinyl-LL-2,6-diaminoheptanedioate; N-Succinyl-2-L-amino-6-oxoheptanedioate; UDP-N-acetylmuramoyl-L-alanyl-gamma-D-glutamyl-meso-2,6-diaminopimelate; UDP-N-acetylmuramoyl-L-alanyl-D-glutamyl-6-carboxy-L-lysyl-D-alanyl-D-alanine; alpha-Aminoadipoyl-S-acyl enzyme; N-Acetyl-L-2-amino-6-oxopimelate; L-2-Aminoadipate adenylate; Homoisocitrate; L-Pyrrolysine; LysW-gamma-L-alpha-aminoadipate; LysW-gamma-L-alpha-aminoadipyl 6-phosphate; LysW-gamma-L-alpha-aminoadipate 6-semialdehyde; LysW-gamma-L-lysine; (2S,4S)-4-Hydroxy-2,3,4,5-tetrahydrodipicolinate; (2R,3R)-3-Methylornithine; (2R,3R)-3-Methylornithinyl-N6-lysine; (2R,3R)-3-Methylglutamyl-5-semialdehyde-N6-lysine

Modules complete in this genome
* Lysine biosynthesis, succinyl-DAP pathway, aspartate => lysine (M00016)

Related pathways
* Glycolysis / Gluconeogenesis; Citrate cycle (TCA cycle); Alanine, aspartate and glutamate metabolism; Glycine, serine and threonine metabolism; Lysine degradation; Peptidoglycan biosynthesis; Pyruvate metabolism
